D-serine degradation

Organism: Elaeis guineensis
Source: OilpalmCyc enzyme list, placed on PMN pathways by enzyme name (computationally predicted pathway/genome database)

Identifier: PWY0-1535
Pathway class: D-Amino Acid Degradation
Part of: D-serine metabolism
Linked pathways: D-serine -> serine racemization
Evidence in the reference record: experimental

Steps:
1. D-serine => 2-aminoprop-2-enoate + H2O (RXN-15581)
   no enzyme is linked to this step in the database
2. 2-aminoprop-2-enoate => 2-iminopropanoate (RXN-15124; spontaneous)
3. 2-iminopropanoate + H2O => pyruvate + ammonium (EC 3.5.99.10; RXN-15127; spontaneous)
   enzyme: 2-iminopropanoate deaminase, encoded by p5.00_sc00225_p0013

Genes (1): p5.00_sc00225_p0013
